Organism: Vanilla planifolia
Source: MapMan bin assignment (PLAZA 5.0)

C-24 methyltransferase (3):
HPP92_014431, HPP92_021077, HPP92_023572

Obtusifoliol 14-alpha demethylase (1):
HPP92_023029

Delta8-delta7 isomerase (2):
HPP92_007039, HPP92_007022

C-5 desaturase (1):
HPP92_021872

Delta7 reductase (1):
HPP92_017124

Cyclopropylsterol isomerase (1):
HPP92_006202

C-22 desaturase (3):
HPP92_004048, HPP92_004055, HPP92_024037

MapMan bin: Lipid metabolism > phytosterol biosynthesis > plant sterol pathway
Identifier: 5.5.1
Parent bin: Lipid metabolism > phytosterol biosynthesis
Child terms with annotated genes: Lipid metabolism > phytosterol biosynthesis > plant sterol pathway > sterol C-24 methyltransferase (3); Lipid metabolism > phytosterol biosynthesis > plant sterol pathway > obtusifoliol 14-alpha demethylase (1); Lipid metabolism > phytosterol biosynthesis > plant sterol pathway > sterol delta8-delta7 isomerase (2); Lipid metabolism > phytosterol biosynthesis > plant sterol pathway > delta7-sterol C-5 desaturase (1); Lipid metabolism > phytosterol biosynthesis > plant sterol pathway > sterol delta7 reductase (1); Lipid metabolism > phytosterol biosynthesis > plant sterol pathway > cyclopropylsterol isomerase (CPI) (1); Lipid metabolism > phytosterol biosynthesis > plant sterol pathway > sterol C-22 desaturase (3)
